Organism: Romboutsia hominis. Proteins placed by automatic annotation (unreviewed entries).

Sub-pathway: L-threonine from L-aspartate
Step 1 of 5: aspartate kinase (EC 2.7.2.4). Genes: FRIFI_2007 (A0A2P2BT37)
  L-aspartate + ATP = 4-phospho-L-aspartate + ADP [RHEA:23776]
Step 2 of 5: aspartate-semialdehyde dehydrogenase (EC 1.2.1.11). Genes: asd (FRIFI_0169, A0A2P2BMS2)
  L-aspartate 4-semialdehyde + phosphate + NADP(+) = 4-phospho-L-aspartate + NADPH + H(+) [RHEA:24284]

Pathway: L-threonine biosynthesis (amino-acid biosynthesis) in Romboutsia hominis.
